EMBL GEMs Aquabacterium parvum B6: Sulfur metabolism
Organism: Aquabacterium parvum B6
3 reactions and 2 genes.
The model file names no subsystems; reactions are grouped by the subsystem or pathway that their identifiers have in BiGG, VMH, KEGG or MetaCyc, so a group may be only a fragment of its pathway.

1. Adenosine 5'-phosphosulfate reductase;, EC 1.8.4.10
   Adenosine 5'-phosphosulfate + Reduced thioredoxin -> AMP + 2 H+ + Sulfite + Oxidized thioredoxin  (cytosol)
   Genes: WP_058087460.1

2. FMNH2 dependent monooxygenase
   Reduced FMN + O2 + Taurine -> Aminoacetaldehyde + FMN + H+ + H2O + Sulfite  (cytosol)

3. Aminoacetaldehyde oxidation
   Aminoacetaldehyde + H2O + NAD+ -> Glycine + 2 H+ + NADH  (cytosol)
   Genes: WP_058087898.1